L-threonine biosynthesis in Kyrpidia spormannii

Class: Amino-acid biosynthesis. Proteins placed by automatic annotation (unreviewed entries).

Sub-pathway: L-threonine from L-aspartate
Step 1 of 5: aspartate kinase (EC 2.7.2.4). Genes: lysCA (COOX1_1109, A0A2K8N4K3), CVV65_08595 (A0A2K8N6P7)
  L-aspartate + ATP = 4-phospho-L-aspartate + ADP [RHEA:23776]
Step 2 of 5: aspartate-semialdehyde dehydrogenase (EC 1.2.1.11). Genes: asd (CVV65_08600, A0A2K8N6L7)
  L-aspartate 4-semialdehyde + phosphate + NADP(+) = 4-phospho-L-aspartate + NADPH + H(+) [RHEA:24284]
Step 3 of 5: homoserine dehydrogenase (EC 1.1.1.3). Genes: CVV65_11500 (A0A2K8N8N3)
  L-homoserine + NADP(+) = L-aspartate 4-semialdehyde + NADPH + H(+) [RHEA:15761]
Step 4 of 5: homoserine kinase (EC 2.7.1.39). Genes: thrB (COOX1_1183, A0A2K8N4X9)
  L-homoserine + ATP = O-phospho-L-homoserine + ADP + H(+) [RHEA:13985]
Step 5 of 5: threonine synthase (EC 4.2.3.1). Genes: CVV65_04965 (A0A2K8N7F6)
  O-phospho-L-homoserine + H2O = L-threonine + phosphate [RHEA:10840]
